RNA processing > RNA modification > acetylation > adaptor protein
Olea europaea, MapMan bin assignment (PLAZA 5.0)

Identifier: 16.5.9.2
Parent bin: RNA processing > RNA modification > acetylation

Genes assigned to this bin (2):
- Oeu061298.1
- Oeu025891.1
